RNA biosynthesis > RNA polymerase II-dependent transcription > transcription co-activation > MEDIATOR complex > other components > component MED25
Arabidopsis thaliana, MapMan bin assignment (PLAZA 5.0)

Identifier: 15.3.4.4.5.1
Parent bin: RNA biosynthesis > RNA polymerase II-dependent transcription > transcription co-activation > MEDIATOR complex > other components

Genes assigned to this bin (1):
- PFT1 (phytochrome and flowering time regulatory protein (PFT1))
